Coenzyme metabolism > pyridoxalphosphate biosynthesis
Salvia bowleyana, MapMan bin assignment (PLAZA 5.0)

Identifier: 7.7
Parent bin: Coenzyme metabolism
Child terms with annotated genes: Coenzyme metabolism > pyridoxalphosphate biosynthesis > pyridoxal 5'-phosphate synthase complex (3); Coenzyme metabolism > pyridoxalphosphate biosynthesis > salvage biosynthetic pathway (1)

Coenzyme metabolism > pyridoxalphosphate biosynthesis > pyridoxal 5'-phosphate synthase complex (3):
SalBow5G2340 SalBow2G1130 SalBow2G1041

Coenzyme metabolism > pyridoxalphosphate biosynthesis > salvage biosynthetic pathway (1):
- SalBow3G0445
